Establishment of Sister Chromatid Cohesion

Organism: Drosophila melanogaster
Source: Reactome R-DME-2468052; GO: sister chromatid cohesion (GO:0007062)

Inferred computationally, by protein orthology, from the curated human pathway; names of forms and residue numbers follow that pathway's proteins.

Parent pathway: S Phase

Evidence (PubMed): 22101327, 21111234, 16890534, 18614053, 15958495, 15837422

Steps (the source gives no order):

Reaction 1: Acetylation of SMC3 subunit of chromosomal arm associated cohesin by ESCO1 or ESCO2
Cohesin:PDS5:WAPAL:Chromosomal Arm + 2 Ac-CoA → 2 CoA + Ac-Cohesin:PDS5:WAPAL:Chromosomal Arm
Compartment: nucleoplasm
Catalysed by: eco, N-acetyltransferase activity (EC 2.3.1.5)
Where:
  Cohesin:PDS5:WAPAL:Chromosomal Arm = complex of Sister Chromatid, Cohesin:PDS5:WAPAL
  Cohesin:PDS5:WAPAL = complex of pds5, Cohesin Complex, wapl
  Cohesin Complex = complex of SMC1, vtd, Homologues of STAG1, SMC3, SA1(1-1231)
  Homologues of STAG1 = any of SA1(1-1258), SA2
  Ac-CoA = acetyl-CoA(4-)
  CoA = coenzyme A(4-)
  Ac-Cohesin:PDS5:WAPAL:Chromosomal Arm = complex of Sister Chromatid, Ac-Cohesin:PDS5:WAPAL
  Ac-Cohesin:PDS5:WAPAL = complex of pds5, wapl, Ac-Cohesin Complex
  Ac-Cohesin Complex = complex of SMC1, vtd, Homologues of STAG1, SA1(1-1231), 2xAcK-SMC3
  2xAcK-SMC3: with N6-acetyl-L-lysine at 105, N6-acetyl-L-lysine at 106
Evidence (PubMed): 22101327, 21111234, 18614053, 22885700, 15958495
Follows, from another pathway: Cohesin binding to decondensed chromatin is facilitated by NIPBL:MAU2 (in Cohesin Loading onto Chromatin)

Reaction 2: Acetylation of SMC3 subunit of centromeric chromatin associated cohesin by ESCO1 or ESCO2
Cohesin:PDS5:WAPAL:Centromere + 2 Ac-CoA → 2 CoA + Ac-Cohesin:PDS5:WAPAL:Centromere
Compartment: nucleoplasm
Catalysed by: eco, N-acetyltransferase activity (EC 2.3.1.5)
Where:
  Cohesin:PDS5:WAPAL:Centromere = complex of Sister Centromere, Cohesin:PDS5:WAPAL
  Ac-Cohesin:PDS5:WAPAL:Centromere = complex of Sister Centromere, Ac-Cohesin:PDS5:WAPAL
Evidence (PubMed): 22101327, 21111234, 18411254, 8291532, 18614053, 15821733, 15958495

Members (8): SA1, SA2, SMC1, SMC3, eco, pds5, vtd, wapl